α-linolenate biosynthesis I (plants and red algae)

Organism: Catharanthus roseus
Source: CroseusCyc enzyme list, placed on PMN pathways by enzyme name (computationally predicted pathway/genome database)

Reaction steps:
1. a [glycerolipid]-linoleate + 2 reduced ferredoxin [iron-sulfur] cluster + dioxygen + 2 H+ => a [glycerolipid]-α-linolenate + 2 oxidized ferredoxin [iron-sulfur] cluster + 2 H2O (EC 1.14.19.35; RXN-9667)
   enzyme: linolenoyl-lipid 15-desaturase, encoded by CRO_119997
2. a [glycerolipid]-linoleate + 2 ferrocytochrome b5 + dioxygen + 2 H+ => a [glycerolipid]-α-linolenate + 2 ferricytochrome b5 + 2 H2O (EC 1.14.19.25; RXN-16046)
   enzyme: linolenoyl-lipid 15-desaturase, encoded by CRO_119997

Genes (1): CRO_119997

Identifier: PWY-5997
Pathway class: α-Linolenate Biosynthesis
Linked pathways: a [glycerolipid]-α-linolenate -> arachidonate biosynthesis I (6-desaturase, lower eukaryotes)
Evidence in the reference record: computational

Summary (from the reference record of this pathway):
General Background α-linolenate (often refferred to as simply linolenate) is a polyunsaturated fatty acid (18:3) that is an important constituent of plant membranes. It is also known as an ω-3 fatty acid, referring to the position of the first double bond from the methyl end of the fatty acid. Seed oils are the richest sources of α-linolenate, especially those of rapeseed (canola), soybeans, walnuts, flaxseed (Linseed), perilla, chia and hemp. It is also common in the lipids that are found in thylakoid membranes in the green leaves of broadleaf plants, and in cyanobacteria and alga [PMID 4621688, 414660]. α-linolenate is an essential fatty acid for animals, and is considered an essential dietary requirement for all mammals. About This Pathway In all plant tissues, the major glycerolipids are first synthesized using only palmityl (16:0) and oleoyl (18:1) acyl groups, the products of the plastidic saturated fatty acid synthesis (see palmitate biosynthesis II (bacteria and plants), stearate biosynthesis II (plants) and oleate biosynthesis I (plants)). Subsequent desaturation of the fatty acids to the highly unsaturated forms typical of the membranes of plant cells is carried while they are already attached to lipids. Most of the oleoyl-[acp] is released from the [acp]-moiety and exported from the plastid to the endoplasmic reticulum (ER), and is converted to oleoyl-CoA in the process by the plastidic acyl-CoA synthetase. The oleoyl-CoA is incorporated into lipids, forming a 1,2-diacyl-sn-glycerol-3-phosphate, a diacylglycerol, and a phosphatidylcholine. Further desaturation of the oleoyl groups to linoleoyl groups in the ER occurrs while incorporated into lipids. The first step, which produces a lipid linoleoyl group, is catalyzed by the fatty acyl Δ15 desaturase (endoplasmic reticulum), encoded by the FAD2 gene. The second step, which produces a lipid α-linolenoyl group, is catalyzed by the FAD3-encoded fatty acyl Δ15 desaturase (endoplasmic reticulum). A smaller portion of the oleoyl-[acp] molecules can be incorporated into a 1,2-diacyl-sn-glycerol-3-phosphate and a diacylglycerol within the chloroplast. In this case, the desaturation to a lipid linoleoyl group occurs by a plastidic desaturase, which is encoded by the FAD6 gene, and further desaturation into a lipid α-linolenoyl group is catalyzed by two plastidic desaturases, encoded by the FAD7 and FAD8 genes [PMID 12232435, 11814526].
